beta-Alanine Metabolism (SMP0434808)

Organism: Escherichia coli (strain K12 / MC4100 / BW2952)
Category: Metabolite Pathway / Metabolic
Propagated by homology from SMP0000915

Summary:
Beta-Alanine metabolism starts as a product of aspartate metabolism. Aspartate is decarboxylated by aspartate 1-decarboxylase, releasing carbon dioxide and beta-alanine. Beta-Alanine is then metabolized through a pantothenate synthease resulting in pantothenic acid. Pantothenic acid then undergoes phosphorylation through an ATP-driven pantothenate kinase, resulting in D-4-phosphopantothenate. Pantothenate, vitamin B5, is a precursor for synthesis of 4'-phosphopantetheine moiety of coenzyme A and acyl carrier protein. Plants and microorganisms can synthesize pantothenate de novo, but animals must obtain it from diet. Enzymes of beta-alanine metabolism are targets for anti-microbial drugs.

Reactions among these elements:
1. L-Aspartic acid + Hydrogen Ion => Carbon dioxide + β-alanine; catalysed by aspartate 1-decarboxylase (panD)

Proteins:
Aspartate 1-decarboxylase (panD, P0A790); D-serine dehydratase (dsdA, P00926)

Compounds and other labels in the diagram:
(R)-pantoate; Aspartate; D-4'-Phosphopantothenate; L-Aspartic acid; Pantothenic acid; β-Alanine